Glycine, serine, alanine, and threonine metabolism in Tateyamaria omphalii DOK1 4
Subsystem of EMBL GEMs Tateyamaria omphalii DOK1 4, a genome-scale metabolic model of Tateyamaria omphalii DOK1 4. It holds 4 reactions and 4 genes.
The model file names no subsystems; reactions are grouped by the subsystem or pathway that their identifiers have in BiGG, VMH, KEGG or MetaCyc, so a group may be only a fragment of its pathway.

1. Glycine C acetyltransferase  irreversible, EC 2.3.1.37
   L-2-Amino-3-oxobutanoate + CoA → Acetyl-CoA + Glycine  (cytosol)
   Genes: WP_076629497.1

2. HSDx, EC 1.1.1.3
   L-Homoserine + NAD+ ⇌ L-Aspartate 4-semialdehyde + H+ + NADH  (cytosol)
   Genes: WP_076627768.1

3. L-allo-Threonine Aldolase, EC 4.1.2.5
   L-Allo-threonine → Acetaldehyde + Glycine  (cytosol)
   Genes: WP_076626646.1 or WP_076630329.1

4. Threonine aldolase, EC 4.1.2.5
   L-Threonine → Acetaldehyde + Glycine  (cytosol)
   Genes: WP_076626646.1 or WP_076630329.1

Genes: WP_076629497.1, WP_076627768.1, WP_076626646.1, WP_076630329.1